Fructose and mannose metabolism - Carboxydocella thermautotrophica
KEGG pathway cthm00051
Organism: Carboxydocella thermautotrophica (Prokaryotes > Bacteria > Clostridia > Carboxydocella)
Projected from a reference pathway through KEGG orthologs, so not all of it need apply to this organism.
Only part of this genome's gene assignments is listed here.
Class: Metabolism > Carbohydrate metabolism

GDP-Man biosynthesis, Fru-6P => GDP-Man (module M01000, complete in this genome):
1. D-Fructose 6-phosphate <=> D-Mannose 6-phosphate. D-Mannose 6-phosphate <=> D-Fructose 6-phosphate (R00772, EC 5.3.1.8). Catalysed by mannose-6-phosphate isomerase: CFE_2046.
2. D-Mannose 6-phosphate <=> D-Mannose 1-phosphate (R01818, EC 5.4.2.8). Catalysed by mannose-1-phosphate guanylyltransferase / phosphomannomutase: CFE_2112.
3. D-Mannose 1-phosphate => GDP-mannose. GTP + D-Mannose 1-phosphate <=> Diphosphate + GDP-mannose (R00885, EC 2.7.7.13). Catalysed by mannose-1-phosphate guanylyltransferase: CFE_1243; mannose-1-phosphate guanylyltransferase / phosphomannomutase: CFE_2112.

Further reactions:
- D-Fructose => D-Fructose 6-phosphate. ATP + D-Fructose <=> ADP + D-Fructose 6-phosphate (R00760, EC 2.7.1.4). Catalysed by fructokinase: CFE_0367.
- D-Fructose 6-phosphate => D-Fructose 1,6-bisphosphate. ATP + D-Fructose 6-phosphate <=> ADP + D-Fructose 1,6-bisphosphate (R00756, EC 2.7.1.11). Catalysed by 6-phosphofructokinase 1: CFE_0679; ATP-dependent phosphofructokinase / diphosphate-dependent phosphofructokinase: CFE_1637.
- D-Fructose 1,6-bisphosphate => D-Fructose 6-phosphate. D-Fructose 1,6-bisphosphate + H2O <=> D-Fructose 6-phosphate + Orthophosphate (R00762, EC 3.1.3.11). Catalysed by fructose-1,6-bisphosphatase II: CFE_0326.
- D-Fructose 6-phosphate <=> D-Fructose 1,6-bisphosphate. Diphosphate + D-Fructose 6-phosphate <=> Orthophosphate + D-Fructose 1,6-bisphosphate (R00764, EC 2.7.1.90). Catalysed by ATP-dependent phosphofructokinase / diphosphate-dependent phosphofructokinase: CFE_1637.
- D-Fructose 1,6-bisphosphate <=> D-Glyceraldehyde 3-phosphate. D-Fructose 1,6-bisphosphate <=> Glycerone phosphate + D-Glyceraldehyde 3-phosphate (R01068, EC 4.1.2.13). Catalysed by fructose-bisphosphate aldolase, class II: CFE_0317.
- D-Glyceraldehyde 3-phosphate <=> Glycerone phosphate (R01015, EC 5.3.1.1). Catalysed by triosephosphate isomerase (TIM): CFE_0548.
- D-Fructose 1-phosphate <=> Glycerone phosphate + D-Glyceraldehyde (R02568, EC 4.1.2.13). Catalysed by fructose-bisphosphate aldolase, class II: CFE_0317.
- D-Fructose 1-phosphate => D-Fructose 1,6-bisphosphate. ATP + D-Fructose 1-phosphate <=> ADP + D-Fructose 1,6-bisphosphate (R13203, EC 2.7.1.56). Catalysed by 1-phosphofructokinase: CFE_2023.
- D-Fructose => D-Fructose 1-phosphate. Protein N(pi)-phospho-L-histidine + D-Fructose <=> Protein histidine + D-Fructose 1-phosphate (R03232, EC 2.7.1.202). Catalysed by fructose PTS system EIIA component: CFE_2021; fructose PTS system EIIBC or EIIC component: CFE_2022.
- L-Fuculose 1-phosphate => (S)-Lactaldehyde + Glycerone phosphate. L-Fuculose 1-phosphate <=> Glycerone phosphate + (S)-Lactaldehyde (R02262, EC 4.1.2.17). Catalysed by L-fuculose-phosphate aldolase: CFE_1285.
- D-Allose 6-phosphate <=> D-Allulose 6-phosphate (R09030, EC 5.3.1.6). Catalysed by ribose 5-phosphate isomerase B: CFE_0337.

Modules complete in this genome:
- GDP-Man biosynthesis, Fru-6P => GDP-Man (M01000)
